IMP biosynthesis via salvage pathway in Dictyostelium purpureum

Class: Purine metabolism. Proteins placed by automatic annotation (unreviewed entries).

Sub-pathway: IMP from hypoxanthine
Step 1 of 1: hypoxanthine phosphoribosyltransferase (EC 2.4.2.8). Genes: DICPUDRAFT_46952 (F0ZH03)
  IMP + diphosphate = hypoxanthine + 5-phospho-alpha-D-ribose 1-diphosphate [RHEA:17973]

Not placed at a step:
Other members. Genes: DICPUDRAFT_46881 (F0ZGS4)
